Fatty acid elongation in Lelliottia amnigena
Subsystem of Lelliottia_amnigena_S3_bc3_testmultiplegenomes (TheMEMOLab/SalmonMicrobialGenomeAtlas_SMGA), a genome-scale metabolic model of Lelliottia amnigena. It holds 14 reactions and 8 genes.
The model file names no subsystems; reactions are grouped by the subsystem or pathway that their identifiers have in BiGG, VMH, KEGG or MetaCyc, so a group may be only a fragment of its pathway.

reaction | equation | compartment | EC | gene rule | PMID
R_rxn00874: butanoyl CoA acetyl CoA C butanoyltransferase | Acetyl-CoA + Butanoyl-CoA <-> CoA + 3-Oxohexanoyl-CoA | cytosol | 2.3.1.16, 2.3.1.9 | (Lelliottia_amnigena_S3_bc3__testmultiplegenomes.RAST.CDS.1090 or Lelliottia_amnigena_S3_bc3__testmultiplegenomes.RAST.CDS.1091 or Lelliottia_amnigena_S3_bc3__testmultiplegenomes.RAST.CDS.2296) or Lelliottia_amnigena_S3_bc3__testmultiplegenomes.RAST.CDS.1582 | -
R_rxn03249: S hydroxyhexanoyl CoA NAD plus oxidoreductase | NAD+ + (S)-3-Hydroxyhexanoyl-CoA <-> H+ + NADH + 3-Oxohexanoyl-CoA | cytosol | 1.1.1.211, 1.1.1.35 | Lelliottia_amnigena_S3_bc3__testmultiplegenomes.RAST.CDS.1088 or Lelliottia_amnigena_S3_bc3__testmultiplegenomes.RAST.CDS.2295 or Lelliottia_amnigena_S3_bc3__testmultiplegenomes.RAST.CDS.1089 | -
R_rxn00943: Palmitoyl CoA hydrolase | H2O + Palmitoyl-CoA (n-C16:0CoA) -> H+ + CoA + Hexadecanoate (n-C16:0) | cytosol | 3.1.2.2, 3.1.2.22 | Lelliottia_amnigena_S3_bc3__testmultiplegenomes.RAST.CDS.3512 | -
R_rxn02680: Octanoyl CoA acetyl CoA C acyltransferase | Acetyl-CoA + Octanoyl-CoA (n-C8:0CoA) <-> CoA + 3-Oxodecanoyl-CoA | cytosol | 2.3.1.16 | (Lelliottia_amnigena_S3_bc3__testmultiplegenomes.RAST.CDS.1091 or Lelliottia_amnigena_S3_bc3__testmultiplegenomes.RAST.CDS.1090 or Lelliottia_amnigena_S3_bc3__testmultiplegenomes.RAST.CDS.2296) or (Lelliottia_amnigena_S3_bc3__testmultiplegenomes.RAST.CDS.2296 or Lelliottia_amnigena_S3_bc3__testmultiplegenomes.RAST.CDS.1090 or Lelliottia_amnigena_S3_bc3__testmultiplegenomes.RAST.CDS.1091) | -
R_rxn02804: myristoyl CoA acetylCoA C myristoyltransferase | Acetyl-CoA + Tetradecanoyl-CoA (n-C14:0CoA) <-> CoA + 3-Oxohexadecanoyl-CoA | cytosol | 2.3.1.155, 2.3.1.16 | Lelliottia_amnigena_S3_bc3__testmultiplegenomes.RAST.CDS.1090 or Lelliottia_amnigena_S3_bc3__testmultiplegenomes.RAST.CDS.1091 or Lelliottia_amnigena_S3_bc3__testmultiplegenomes.RAST.CDS.2296 | -
R_rxn02911: S 3 Hydroxydodecanoyl CoA hydro lyase | (S)-3-Hydroxydodecanoyl-CoA <-> H2O + Trans-Dodec-2-enoyl-CoA | cytosol | 4.2.1.17, 4.2.1.74 | Lelliottia_amnigena_S3_bc3__testmultiplegenomes.RAST.CDS.1089 or Lelliottia_amnigena_S3_bc3__testmultiplegenomes.RAST.CDS.2295 or Lelliottia_amnigena_S3_bc3__testmultiplegenomes.RAST.CDS.1088 | -
R_rxn03240: S 3 Hydroxyhexadecanoyl CoA hydro lyase | (S)-3-Hydroxyhexadecanoyl-CoA <-> H2O + Trans-Hexadec-2-enoyl-CoA | cytosol | 4.2.1.17, 4.2.1.74 | Lelliottia_amnigena_S3_bc3__testmultiplegenomes.RAST.CDS.2295 or Lelliottia_amnigena_S3_bc3__testmultiplegenomes.RAST.CDS.1089 or Lelliottia_amnigena_S3_bc3__testmultiplegenomes.RAST.CDS.1088 | -
R_rxn03241: S 3 Hydroxytetradecanoyl CoA hydro lyase | (S)-3-Hydroxytetradecanoyl-CoA <-> H2O + Trans-Tetradec-2-enoyl-CoA | cytosol | 4.2.1.17, 4.2.1.74 | Lelliottia_amnigena_S3_bc3__testmultiplegenomes.RAST.CDS.2295 or Lelliottia_amnigena_S3_bc3__testmultiplegenomes.RAST.CDS.1089 or Lelliottia_amnigena_S3_bc3__testmultiplegenomes.RAST.CDS.1088 | -
R_rxn03243: Decanoyl CoA acetyl CoA C acyltransferase | Acetyl-CoA + Decanoyl-CoA (n-C10:0CoA) <-> CoA + 3-Oxododecanoyl-CoA | cytosol | 2.3.1.16 | (Lelliottia_amnigena_S3_bc3__testmultiplegenomes.RAST.CDS.2296 or Lelliottia_amnigena_S3_bc3__testmultiplegenomes.RAST.CDS.1090 or Lelliottia_amnigena_S3_bc3__testmultiplegenomes.RAST.CDS.1091) or (Lelliottia_amnigena_S3_bc3__testmultiplegenomes.RAST.CDS.1091 or Lelliottia_amnigena_S3_bc3__testmultiplegenomes.RAST.CDS.1090 or Lelliottia_amnigena_S3_bc3__testmultiplegenomes.RAST.CDS.2296) | -
R_rxn03245: S Hydroxydecanoyl CoA hydro lyase | (S)-3-Hydroxydecanoyl-CoA <-> H2O + Trans-Dec-2-enoyl-CoA | cytosol | 4.2.1.17, 4.2.1.74 | Lelliottia_amnigena_S3_bc3__testmultiplegenomes.RAST.CDS.1088 or Lelliottia_amnigena_S3_bc3__testmultiplegenomes.RAST.CDS.1089 or Lelliottia_amnigena_S3_bc3__testmultiplegenomes.RAST.CDS.2295 | -
R_rxn03247: S Hydroxyoctanoyl CoA hydro lyase | (S)-3-Hydroxyoctanoyl-CoA <-> H2O + Trans-Oct-2-enoyl-CoA | cytosol | 4.2.1.17, 4.2.1.74 | Lelliottia_amnigena_S3_bc3__testmultiplegenomes.RAST.CDS.1088 or Lelliottia_amnigena_S3_bc3__testmultiplegenomes.RAST.CDS.2295 or Lelliottia_amnigena_S3_bc3__testmultiplegenomes.RAST.CDS.1089 | -
R_rxn03248: Hexanoyl CoA acetyl CoA C acyltransferase | Acetyl-CoA + Hexanoyl-CoA (n-C6:0CoA) <-> CoA + 3-Oxooctanoyl-CoA | cytosol | 2.3.1.16 | Lelliottia_amnigena_S3_bc3__testmultiplegenomes.RAST.CDS.2296 or Lelliottia_amnigena_S3_bc3__testmultiplegenomes.RAST.CDS.1090 or Lelliottia_amnigena_S3_bc3__testmultiplegenomes.RAST.CDS.1091 | -
R_rxn03250: S Hydroxyhexanoyl CoA hydro lyase | (S)-3-Hydroxyhexanoyl-CoA <-> H2O + Trans-Hex-2-enoyl-CoA | cytosol | 4.2.1.-, 4.2.1.17, 4.2.1.74 | Lelliottia_amnigena_S3_bc3__testmultiplegenomes.RAST.CDS.1089 or Lelliottia_amnigena_S3_bc3__testmultiplegenomes.RAST.CDS.2295 or Lelliottia_amnigena_S3_bc3__testmultiplegenomes.RAST.CDS.1088 | -
R_rxn06510: Lauroyl CoA acetyl CoA C acyltransferase | Acetyl-CoA + Dodecanoyl-CoA (n-C12:0CoA) <-> CoA + 3-Oxotetradecanoyl-CoA | cytosol | 2.3.1.16 | (Lelliottia_amnigena_S3_bc3__testmultiplegenomes.RAST.CDS.2296 or Lelliottia_amnigena_S3_bc3__testmultiplegenomes.RAST.CDS.1090 or Lelliottia_amnigena_S3_bc3__testmultiplegenomes.RAST.CDS.1091) or (Lelliottia_amnigena_S3_bc3__testmultiplegenomes.RAST.CDS.1091 or Lelliottia_amnigena_S3_bc3__testmultiplegenomes.RAST.CDS.1090 or Lelliottia_amnigena_S3_bc3__testmultiplegenomes.RAST.CDS.2296) | -